Fructose and mannose metabolism in Bacteroides uniformis ERR2230138
Subsystem of AGORA2 Bacteroides uniformis ERR2230138, a genome-scale metabolic model of Bacteroides uniformis ERR2230138, version 2.01. It holds 15 reactions and 20 genes.

reaction | equation | compartment | EC | gene rule | PMID
D-Fructose 1-Phosphate D-Glyceraldehyde-3-Phosphate-Lyase | D-Fructose 1-phosphate <=> Dihydroxyacetone phosphate + D-Glyceraldehyde | cytosol | 4.1.2.13 | ERR2230138.contigs.RAST.CDS.2487 | -
Rhamnulose-1-phosphate aldolase | L-Rhamnulose 1-phosphate <=> Dihydroxyacetone phosphate + (S)-lactaldehyde | cytosol | 4.1.2.19 | ERR2230138.contigs.RAST.CDS.3817 | -
L-fucose isomerase | L-fucose <=> L-fuculose | cytosol | 5.3.1.25 | ERR2230138.contigs.RAST.CDS.39 | -
Hexokinase (D-Mannose:ATP) | ATP + D-Mannose => ADP + H+ + D-Mannose 6-phosphate | cytosol | 2.7.1.1, 2.7.1.7 | - | -
Mannose-6-Phosphate Isomerase | D-Mannose 6-phosphate <=> D-Fructose 6-phosphate | cytosol | 5.3.1.8 | ERR2230138.contigs.RAST.CDS.2376 | -
Phosphomannomutase | D-Mannose 1-phosphate <=> D-Mannose 6-phosphate | cytosol | 5.4.2.8 | ERR2230138.contigs.RAST.CDS.1364 | -
Mannose-1-Phosphate Guanylyltransferase (GDP) | GDP + H+ + D-Mannose 1-phosphate => GDP-alpha-D-mannose(2-) + phosphate | cytosol | 2.7.7.22 | ERR2230138.contigs.RAST.CDS.4148 | -
GDP-D-Mannose Dehydratase | GDP-alpha-D-mannose(2-) => GDP-4-dehydro-6-deoxy-alpha-D-mannose(2-) + H2O | cytosol | 4.2.1.47 | ERR2230138.contigs.RAST.CDS.2172 or ERR2230138.contigs.RAST.CDS.738 | -
GDP-L-Fucose Synthase | GDP-4-dehydro-6-deoxy-alpha-D-mannose(2-) + H+ + NADPH => GDP-L-fucose(2-) + NADP+ | cytosol | 1.1.1.271 | ERR2230138.contigs.RAST.CDS.741 or ERR2230138.contigs.RAST.CDS.2173 | -
Alpha-galactosidase (EC 3.2.1.22) | H2O + mannotriose (beta-1,4) <=> D-Galactose + Melibiose | cytosol | 3.2.1.22 | ERR2230138.contigs.RAST.CDS.1648 or ERR2230138.contigs.RAST.CDS.1649 or ERR2230138.contigs.RAST.CDS.939 or ERR2230138.contigs.RAST.CDS.4296 or ERR2230138.contigs.RAST.CDS.2145 | -
D-psicose 3-epimerase | D-Psicose <=> D-Fructose | cytosol | - | - | -
Hexokinase (D-Fructose:ATP) | ATP + D-Fructose => ADP + D-Fructose 6-phosphate + H+ | cytosol | 2.7.1.1, 2.7.1.4 | ERR2230138.contigs.RAST.CDS.4014 or ERR2230138.contigs.RAST.CDS.1967 | -
xylose isomerase | D-glucose <=> D-Fructose | cytosol | 5.3.1.5 | ERR2230138.contigs.RAST.CDS.2607 | -
L-rhamnose isomerase | L-Rhamnose <=> L-Rhamnulose | cytosol | 5.3.1.14 | ERR2230138.contigs.RAST.CDS.3815 | -
rhamnulokinase | ATP + L-Rhamnulose => ADP + H+ + L-Rhamnulose 1-phosphate | cytosol | 2.7.1.5 | ERR2230138.contigs.RAST.CDS.3814 | -